A KEGG organism pathway
Organism: Shewanella sediminis (Prokaryotes > Bacteria > other Gammaproteobacteria > Shewanella)
Derived from the reference map by orthology, which does not show that the pathway is active here.

## Reactions
3-Hydroxy-3-(4-methylpent-3-en-1-yl)glutaryl-CoA => 7-Methyl-3-oxo-6-octenoyl-CoA. 3-Hydroxy-3-(4-methylpent-3-en-1-yl)glutaryl-CoA <=> 7-Methyl-3-oxo-6-octenoyl-CoA + Acetate (R08090, EC 4.1.3.4). Catalysed by hydroxymethylglutaryl-CoA lyase: Ssed_1454.
7-Methyl-3-oxo-6-octenoyl-CoA => 5-Methylhex-4-enoyl-CoA. 7-Methyl-3-oxo-6-octenoyl-CoA + CoA <=> 5-Methylhex-4-enoyl-CoA + Acetyl-CoA (R08091, EC 2.3.1.16). Catalysed by acetyl-CoA acyltransferase: Ssed_0022, Ssed_1628.
(2E)-5-Methylhexa-2,4-dienoyl-CoA => 3-Hydroxy-5-methylhex-4-enoyl-CoA. (2E)-5-Methylhexa-2,4-dienoyl-CoA + H2O <=> 3-Hydroxy-5-methylhex-4-enoyl-CoA (R08093, EC 4.2.1.17). Catalysed by 3-hydroxyacyl-CoA dehydrogenase / enoyl-CoA hydratase / 3-hydroxybutyryl-CoA epimerase: Ssed_1629; 3-hydroxyacyl-CoA dehydrogenase / enoyl-CoA hydratase / 3-hydroxybutyryl-CoA epimerase / enoyl-CoA isomerase: Ssed_0023.
3-Hydroxy-5-methylhex-4-enoyl-CoA => 5-Methyl-3-oxo-4-hexenoyl-CoA. 3-Hydroxy-5-methylhex-4-enoyl-CoA + NAD+ <=> 5-Methyl-3-oxo-4-hexenoyl-CoA + NADH + H+ (R08094, EC 1.1.1.35). Catalysed by 3-hydroxyacyl-CoA dehydrogenase / enoyl-CoA hydratase / 3-hydroxybutyryl-CoA epimerase: Ssed_1629; 3-hydroxyacyl-CoA dehydrogenase / enoyl-CoA hydratase / 3-hydroxybutyryl-CoA epimerase / enoyl-CoA isomerase: Ssed_0023.
5-Methyl-3-oxo-4-hexenoyl-CoA => 3-Methylcrotonyl-CoA. 5-Methyl-3-oxo-4-hexenoyl-CoA + CoA <=> 3-Methylcrotonyl-CoA + Acetyl-CoA (R08095, EC 2.3.1.16). Catalysed by acetyl-CoA acyltransferase: Ssed_0022, Ssed_1628.
cis-2-Methyl-5-isopropylhexa-2,5-dienoyl-CoA => 3-Hydroxy-2,6-dimethyl-5-methylene-heptanoyl-CoA. cis-2-Methyl-5-isopropylhexa-2,5-dienoyl-CoA + H2O <=> 3-Hydroxy-2,6-dimethyl-5-methylene-heptanoyl-CoA (R06411, EC 4.2.1.17). Catalysed by 3-hydroxyacyl-CoA dehydrogenase / enoyl-CoA hydratase / 3-hydroxybutyryl-CoA epimerase: Ssed_1629; 3-hydroxyacyl-CoA dehydrogenase / enoyl-CoA hydratase / 3-hydroxybutyryl-CoA epimerase / enoyl-CoA isomerase: Ssed_0023.
trans-2-Methyl-5-isopropylhexa-2,5-dienoyl-CoA => 3-Hydroxy-2,6-dimethyl-5-methylene-heptanoyl-CoA. trans-2-Methyl-5-isopropylhexa-2,5-dienoyl-CoA + H2O <=> 3-Hydroxy-2,6-dimethyl-5-methylene-heptanoyl-CoA (R06412, EC 4.2.1.17). Catalysed by 3-hydroxyacyl-CoA dehydrogenase / enoyl-CoA hydratase / 3-hydroxybutyryl-CoA epimerase: Ssed_1629; 3-hydroxyacyl-CoA dehydrogenase / enoyl-CoA hydratase / 3-hydroxybutyryl-CoA epimerase / enoyl-CoA isomerase: Ssed_0023.

The pathway described above: Pinene, camphor and geraniol degradation - Shewanella sediminis
KEGG pathway sse00907
Class: Metabolism > Metabolism of terpenoids and polyketides
